# Tryptophan metabolism - Lacticaseibacillus chiayiensis
KEGG pathway lchi00380
Organism: Lacticaseibacillus chiayiensis (Prokaryotes > Bacteria > Bacilli > Lacticaseibacillus)
The steps and any description are KEGG's general ones. This genome's genes are matched to them by orthology.
Class: Metabolism > Amino acid metabolism

[Reactions]
(Indol-3-yl)acetamide => Indole-3-acetate. (Indol-3-yl)acetamide + H2O <=> Indole-3-acetate + Ammonia (R03096, EC 3.5.1.4). Catalysed by amidase: KG086_10070.
2-Oxoadipate => Glutaryl-CoA. 2-Oxoadipate + CoA + NAD+ <=> Glutaryl-CoA + CO2 + NADH + H+ (R01933, EC 1.2.1.-). Catalysed by dihydrolipoyl dehydrogenase: lpdA (KG086_05690).
Acetoacetyl-CoA => Acetyl-CoA. 2 Acetyl-CoA <=> CoA + Acetoacetyl-CoA (R00238, EC 2.3.1.9). Catalysed by acetyl-CoA C-acetyltransferase: KG086_07890.
